One subsystem of Gut microbiome atlas model msp_0606, a genome-scale metabolic model of unclassified Ruminococcus (metagenomic species pangenome msp_0606): 3 reactions.
The model file names no subsystems; reactions are grouped by the subsystem or pathway that their identifiers have in BiGG, VMH, KEGG or MetaCyc, so a group may be only a fragment of its pathway.

1. rxn07804, EC 1.-.-.-
   2 NADPH + 2 H+ + Trinitrotoluene => H2O + 2 NADP + 4-Hydroxylamino-2,6-dinitrotoluene  (cytosol)

2. rxn07807, EC 1.-.-.-
   2 NADH + 2 H+ + Trinitrotoluene => H2O + 2 NAD + 4-Hydroxylamino-2,6-dinitrotoluene  (cytosol)

3. rxn07832, EC 1.-.-.-
   2 NADH + 2 H+ + Trinitrotoluene <=> H2O + 2 NAD + 2-Hydroxylamino-4,6-dinitrotoluene  (cytosol)

Subsystem: Nitrotoluene degradation